Organism: Rhynochetos jubatus. Proteins placed by automatic annotation (unreviewed entries).

Sub-pathway: pyridoxal 5'-phosphate from pyridoxal
Step 1 of 1: pyridoxal kinase (EC 2.7.1.35). Genes: Pdxk (RHYJUB_R05589, A0A7K6RRZ5)
  pyridoxal + ATP = pyridoxal 5'-phosphate + ADP + H(+) [RHEA:10224]
  pyridoxine + ATP = pyridoxine 5'-phosphate + ADP + H(+) [RHEA:25108]
  pyridoxamine + ATP = pyridoxamine 5'-phosphate + ADP + H(+) [RHEA:25104]

Not placed at a step:
Other members. Genes: Pnpo (RHYJUB_R11108, A0A7K6RQ70)

Pathway: pyridoxal 5'-phosphate salvage (cofactor metabolism) in Rhynochetos jubatus.
